EMBL GEMs Streptomyces aurantiacus NRRL ISP 5412: Exchange and demand reactions
Organism: Streptomyces aurantiacus NRRL ISP 5412
204 reactions.

Boundary reactions, extracellular space, both ways: (S)-Propane-1,2-diol; D-Glucose; H2O; 2',3'-Cyclic AMP; 2',3'-Cyclic CMP; 2',3'-Cyclic GMP; 2',3'-Cyclic UMP; 2-Dehydro-D-gluconate; H+; 2 Hydroxymethyl phenol; 2-Phosphoglycolate; L-Leucine; 3'-AMP; 3'-cmp; 3'-GMP; 3 Hydroxyphenylacetic acid; 3-Oxoadipate; 3'-UMP; 4-Hydroxybenzaldehyde; 4-Hydroxybenzoate; L-Alanine; Chloride; Dextrin; Starch; L-Arabinose; L Arabinitol; 4-Aminobutanoate; Acetaldehyde; Acetate; Choline; N-Acetylmuramate; N-Acetylneuraminate; Phosphate; Acetyl-cystine-bimane; Adenosine; Ammonium; Adenine; 2-Oxoglutarate; L-Malate; D-Alanyl-D-alanine; D-Alanine; L-Glutamine; Glycine; L-Threonine; L-Arginine; Allantoin; Cys-Gly; Maltose; N-Acetyl-D-glucosamine(anhydrous)N-Acetylmuramic acid; D Arabinose; Fe3+; Arbutin; L-Lysine; Ornithine; Arsenite; Arsenate; Potassium; L-Proline; Beta-Alanine; Cellobiose; Methanol; Alpha Methyl D glucoside; Beta Methylglucoside; Bimane; Butanesulfonate; Butanesulfonate; Butyrate (n-C4:0); Benzyl alcohol; Benzoate; Calcium; Catechol; Choline sulfate; Citrate; Magnesium; Mn2+; Co2+; Zinc; Succinate; Formate; Oxalate; CO2; Core oligosaccharide lipid A; L-Carnitine; Crotonobetaine; Cu2+; O2; L-Glutamate; Cytidine; Diacetyl; Decanoate (n-C10:0); 2-Dehydro-3-deoxy-D-gluconate; Dihydroxyacetone; D-Lactate; Deoxyribose; D-Serine; Ethanolamine; Ethanesulfonate; Ethanesulfonate; Ethanol; H2; Fe2+; Enterochelin; D-Fructose; Fumarate; Sn-Glycero-3-phosphocholine; Sn-Glycero-3-phosphoethanolamine; D-Galactose; Reduced glutathione; D-Glucarate; D-Glucuronate; Beta-1,3/1,4-glucan (Barley, n=6, Glc beta1->3,4 Glc); Beta-1,3/1,4-glucan (Barley, n=4, Glc beta1->3,4 Glc); Glycerol 3-phosphate; D-Glyceraldehyde; Glycine betaine; Glycolate; Glycerol; Guanosine; Guanine; Hydrogen sulfide; 3-hydroxycinnamic acid; Protoheme; Hexanesulfonate; 4-Hydroxyphenylacetate; 3-(3-hydroxy-phenyl)propionate; Hydroquinone; Hypoxanthine; Taurine; Isocitrate; L-Isoleucine; Myo-Inositol; Isethionic acid; Isethionate; KDO(2)-lipid IV(A); Alpha L Arabinan; Lactose; L-Cysteate; L-Lactate; Laminaribiose; Laminarin (n=30 repeat units, beta -1,3 glc); D-Malate; Maltoheptaose; Mannotetraose; Two linked disacharide pentapeptide murein units (uncrosslinked, middle of chain); Two disacharide linked murein units, pentapeptide crosslinked tetrapeptide (A2pm->D-ala) (middle of chain); Two disacharide linked murein units, pentapeptide corsslinked tripeptide (A2pm->A2pm) (middle of chain); Three linked disacharide pentapeptide murein units (uncrosslinked, middle of chain); Three disacharide linked murein units (pentapeptide crosslinked tetrapeptide (A2pm->D-ala) tetrapeptide corsslinked tetrapeptide (A2pm->D-ala)) (middle of chain); Two disacharide linked murein units, tetrapeptide corsslinked tetrapeptide (A2pm->D-ala) (middle of chain); Three disacharide linked murein units (tetrapeptide crosslinked tetrapeptide (A2pm->D-ala) & tetrapeptide corsslinked tetrapeptide (A2pm->D-ala)) (middle of chain).

Boundary reactions, extracellular space, both ways: Two linked disacharide pentapeptide and tetrapeptide murein units (uncrosslinked, middle of chain); Two linked disacharide tetrapeptide murein units (uncrosslinked, middle of chain); Two linked disacharide tetrapeptide and tripeptide murein units (uncrosslinked, middle of chain); Two linked disacharide pentapeptide and tripeptide murein units (uncrosslinked, middle of chain); L-Methionine; Molybdate; Undecaprenyl-diphospho-N-acetylmuramoyl-(N-acetylglucosamine)-L-ala-D-glu-meso-2,6-diaminopimeloyl-D-ala-D-ala; Undecaprenyl diphosphate; Methanesulfonate; Nitrite; Nitrate; Nitric oxide; Uridine; (O16 antigen)x4 core oligosaccharide lipid A; Undecaprenyl diphosphate galactose-rhamnose-mannose-abequose-acetyl; Octanoate (n-C8:0); Phenylacetic acid; Phthiocerol dimycocerosate A (Mtb); (R)-Pantothenate; Propionate (n-C3:0); Phenylpropanoate; L-Prolinylglycine; Putrescine; Pyruvate; Sulfate; Urate; L-Valine; Raffinose; Ribitol; Spermidine; Urea; D-Ribose; L-Rhamnose; Salmochelin-S4; Salicin; D-Sorbitol; Shikimate; Sulfoacetate; Sulfoacetate; D-tartrate; L-tartrate; Toluene; Trehalose; Uracil; Vanillin; Xylan (4 backbone units, 1 glcur side chain); Xylotriose; D-Xylose; Xylobiose; L-Xylulose.

Boundary reactions, cytosol, leaves the system: 4-Hydroxy-benzyl alcohol; 5'-deoxyribose; Bis-molybdopterin guanine dinucleotide; Siroheme.